# Nicotinate and nicotinamide metabolism - Janthinobacterium lividum
KEGG pathway jlv00760
Organism: Janthinobacterium lividum (Prokaryotes > Bacteria > Betaproteobacteria > Janthinobacterium)
The steps and any description are KEGG's general ones. This genome's genes are matched to them by orthology.
Class: Metabolism > Metabolism of cofactors and vitamins

NAD biosynthesis, aspartate => quinolinate => NAD (module M00115, complete in this genome)
1. L-Aspartate => Iminoaspartate. L-Aspartate + Oxygen <=> Iminoaspartate + Hydrogen peroxide (R00481, EC 1.4.3.16). Catalysed by L-aspartate oxidase: nadB (G3257_15440).
2. Iminoaspartate => Quinolinate. Quinolinate + 2 H2O + Orthophosphate <=> Iminoaspartate + Glycerone phosphate (R04292, EC 2.5.1.72). Catalysed by quinolinate synthase: nadA (G3257_16645).
3. Quinolinate => Nicotinate D-ribonucleotide. Nicotinate D-ribonucleotide + Diphosphate + CO2 <=> Quinolinate + 5-Phospho-alpha-D-ribose 1-diphosphate (R03348, EC 2.4.2.19). Catalysed by nicotinate-nucleotide pyrophosphorylase (carboxylating): G3257_16640.
4. Nicotinate D-ribonucleotide <=> Deamino-NAD+. ATP + Nicotinate D-ribonucleotide <=> Diphosphate + Deamino-NAD+ (R03005, EC 2.7.7.1, 2.7.7.18). Catalysed by nicotinate-nucleotide adenylyltransferase: nadD (G3257_24805); HTH-type transcriptional regulator, transcriptional repressor of NAD biosynthesis genes: G3257_11855; bifunctional NMN adenylyltransferase/nudix hydrolase: G3257_01315.
5. Deamino-NAD+ => NAD+. ATP + Deamino-NAD+ + L-Glutamine + H2O <=> AMP + Diphosphate + NAD+ + L-Glutamate (R00257, EC 6.3.5.1). Catalysed by NAD+ synthase (glutamine-hydrolysing): G3257_01320, G3257_10300.

Further reactions
  Succinate semialdehyde => Succinate. Succinate semialdehyde + NAD+ + H2O <=> Succinate + NADH + H+ (R00713, EC 1.2.1.16). Catalysed by succinate-semialdehyde dehydrogenase / glutarate-semialdehyde dehydrogenase: gabD (G3257_01710), G3257_18925.
  Succinate semialdehyde => Succinate. Succinate semialdehyde + NADP+ + H2O <=> Succinate + NADPH + H+ (R00714, EC 1.2.1.16, 1.2.1.79). Catalysed by succinate-semialdehyde dehydrogenase / glutarate-semialdehyde dehydrogenase: gabD, G3257_18925.
  Nicotinate D-ribonucleotide <=> Nicotinate. Nicotinate D-ribonucleotide + Diphosphate + ADP + Orthophosphate <=> Nicotinate + 5-Phospho-alpha-D-ribose 1-diphosphate + ATP + H2O + H+ (R01724, EC 6.3.4.21). Catalysed by nicotinate phosphoribosyltransferase: pncB (G3257_07565).
  Nicotinate D-ribonucleotide => Nicotinate D-ribonucleoside. Nicotinate D-ribonucleotide + H2O <=> Nicotinate D-ribonucleoside + Orthophosphate (R03346, EC 3.1.3.5). Catalysed by 5'-nucleotidase: G3257_06105, G3257_18495; 5'/3'-nucleotidase: surE (G3257_22025).
  Nicotinate D-ribonucleoside <=> Nicotinate. Nicotinate D-ribonucleoside + Orthophosphate <=> Nicotinate + alpha-D-Ribose 1-phosphate + H+ (R02295, EC 2.4.2.1). Catalysed by purine-nucleoside phosphorylase: xapA (G3257_06165).
  Deamino-NAD+ => Nicotinate D-ribonucleotide. Deamino-NAD+ + H2O <=> AMP + Nicotinate D-ribonucleotide (R03004, EC 3.6.1.22). Catalysed by NAD+ diphosphatase: nudC (G3257_00150).
  NAD+ => Nicotinamide D-ribonucleotide. NAD+ + H2O <=> AMP + Nicotinamide D-ribonucleotide (R00103, EC 3.6.1.22). Catalysed by NAD+ diphosphatase: nudC.
  Nicotinamide D-ribonucleotide <=> NAD+. ATP + Nicotinamide D-ribonucleotide <=> Diphosphate + NAD+ (R00137, EC 2.7.7.1, 2.7.7.18). Catalysed by nicotinate-nucleotide adenylyltransferase: nadD; HTH-type transcriptional regulator, transcriptional repressor of NAD biosynthesis genes: G3257_11855; bifunctional NMN adenylyltransferase/nudix hydrolase: G3257_01315.
  NAD+ => NADP+. ATP + NAD+ <=> ADP + NADP+ (R00104, EC 2.7.1.23). Catalysed by NAD+ kinase: G3257_27180.
  NAD+ <=> NADP+. NADPH + NAD+ + H+ <=> NADP+ + NADH + H+ (R13176, EC 7.1.1.1). Catalysed by proton-translocating NAD(P)+ transhydrogenase subunit alpha: G3257_27670, G3257_27675; proton-translocating NAD(P)+ transhydrogenase subunit beta: G3257_27665.
  Nicotinamide D-ribonucleotide => Nicotinate D-ribonucleotide. Nicotinamide D-ribonucleotide + H2O <=> Nicotinate D-ribonucleotide + Ammonia (R02322, EC 3.5.1.42). Catalysed by nicotinamide-nucleotide amidase: G3257_26750.
  Nicotinamide D-ribonucleotide => Nicotinamide-beta-riboside. Nicotinamide D-ribonucleotide + H2O <=> Nicotinamide-beta-riboside + Orthophosphate (R02323, EC 3.1.3.5). Catalysed by 5'-nucleotidase: G3257_06105, G3257_18495; 5'/3'-nucleotidase: surE.
  Nicotinamide-beta-riboside <=> Nicotinamide. Nicotinamide-beta-riboside + Orthophosphate <=> Nicotinamide + alpha-D-Ribose 1-phosphate (R02294, EC 2.4.2.1). Catalysed by purine-nucleoside phosphorylase: xapA.
  Nicotinamide-beta-riboside => Nicotinamide D-ribonucleotide. ATP + Nicotinamide-beta-riboside <=> ADP + Nicotinamide D-ribonucleotide (R02324, EC 2.7.1.22). Catalysed by HTH-type transcriptional regulator, transcriptional repressor of NAD biosynthesis genes: G3257_11855.

Modules complete in this genome
  NAD biosynthesis, aspartate => quinolinate => NAD (M00115)
